DUMP biosynthesis in Neisseria weaveri

Class: Pyrimidine metabolism. Proteins placed by automatic annotation (unreviewed entries).

Sub-pathway: dUMP from dCTP (dUTP route)
Step 1 of 2: dCTP deaminase (EC 3.5.4.13). Genes: dcd (NCTC12742_01617, A0A3S5B5P4)
  dCTP + H2O + H(+) = dUTP + NH4(+) [RHEA:22680]
Step 2 of 2: dUTP diphosphatase (EC 3.6.1.23). Genes: dut (NCTC12742_00205, A0A448VI99)
  dUTP + H2O = dUMP + diphosphate + H(+) [RHEA:10248]
